AGORA2 Phascolarctobacterium faecium DSM 14760: Lipopolysaccharide biosynthesis
Organism: Phascolarctobacterium faecium DSM 14760
30 reactions and 12 genes.
Reactions are grouped by the subsystem they have in other AGORA2 strains.

1. 3-deoxy-D-manno-octulosonic-acid 8-phosphate synthease, reversible, EC 2.5.1.55
   D-Arabinose 5-phosphate + Water + Phosphoenolpyruvate ⇌ 3-Deoxy-D-manno-octulosonate 8-phosphate + hydrogenphosphate  (cytoplasm)
   Genes: C8D73_RS07030

2. 3-deoxy-manno-octulosonate-8-phosphatase, EC 3.1.3.45
   Water + 3-Deoxy-D-manno-octulosonate 8-phosphate → 3-Deoxy-D-manno-2-octulosonate + hydrogenphosphate  (cytoplasm)
   Genes: C8D73_RS07020

3. 3-deoxy-manno-octulosonate cytidylyltransferase, EC 2.7.7.38
   CTP + 3-Deoxy-D-manno-2-octulosonate → CMP-3-deoxy-D-manno-octulosonate + Diphosphate  (cytoplasm)
   Genes: C8D73_RS07035

4. 3-deoxy-D-manno-octulosonic acid transferase, EC 2.4.99.13
   CMP-3-deoxy-D-manno-octulosonate + KDO-lipid IV(A) ⇌ CMP + proton + KDO(2)-lipid IV(A)  (cytoplasm)

5. Endotoxin Synthesis (lauroyl transferase), EC 2.3.1.-
   Dodecanoyl-ACP (n-C12:0ACP) + KDO(2)-lipid IV(A) → acyl carrier protein + KDO(2)-lipid IV(A) with laurate  (cytoplasm)
   Genes: C8D73_RS07015 or C8D73_RS07075

6. Endotoxin Synthesis (myristoyl transferase), EC 2.3.1.-
   KDO(2)-lipid IV(A) with laurate + Myristoyl-ACP (n-C14:0ACP) → acyl carrier protein + KDO(2)-lipid (A)  (cytoplasm)

7. heptosyltransferase I (LPS core synthesis), EC 2.4.1.-
   ADP-L-glycero-D-manno-heptose + KDO(2)-lipid (A) → ADP + proton + heptosyl-kdo2-lipidA  (cytoplasm)
   Genes: C8D73_RS04220

8. heptosyltransferase II (LPS core synthesis), EC 2.4.1.-
   ADP-L-glycero-D-manno-heptose + heptosyl-kdo2-lipidA → ADP + proton + heptosyl-heptosyl-kdo2-lipidA  (cytoplasm)
   Genes: C8D73_RS04215

9. LPS heptose kinase I (LPS core synthesis), EC 2.7.1.166
   ATP + heptosyl-heptosyl-kdo2-lipidA → ADP + proton + phospho-heptosyl-heptosyl-kdo2-lipidA  (cytoplasm)

10. heptosyltransferase III (LPS core synthesis), EC 2.4.1.-
   ADP-L-glycero-D-manno-heptose + phospho-heptosyl-heptosyl-kdo2-lipidA → ADP + proton + heptosyl-phospho-heptosyl-heptosyl-kdo2-lipidA  (cytoplasm)

11. LPS heptose kinase II (LPS core synthesis), EC 2.7.1.167
   ATP + heptosyl-phospho-heptosyl-heptosyl-kdo2-lipidA → ADP + proton + phospho-heptosyl-phospho-heptosyl-heptosyl-kdo2-lipidA  (cytoplasm)

12. 3-deoxy-D-manno-octulosonic acid transferase III (LPS core biosynthesis), EC 2.4.99.12
   CMP-3-deoxy-D-manno-octulosonate + phospho-heptosyl-phospho-heptosyl-heptosyl-kdo2-lipidA → CMP + proton + kdo-phospho-heptosyl-phospho-heptosyl-heptosyl-kdo2-lipidA  (cytoplasm)

13. rhamnosyltransferase I (LPS core biosynthesis), EC 2.4.1.-
   dTDP-L-rhamnose + kdo-phospho-heptosyl-phospho-heptosyl-heptosyl-kdo2-lipidA → dTDP + proton + inner core oligosaccharide lipid A (E coli)  (cytoplasm)

14. glucosyltransferase I (LPS core synthesis), EC 2.4.1.-
   inner core oligosaccharide lipid A (E coli) + UDPglucose → glucosyl-inner core oligosaccharide lipid A + proton + UDP  (cytoplasm)

15. galactosyltransferase I (LPS core synthesis), EC 2.4.1.-
   glucosyl-inner core oligosaccharide lipid A + UDPglucose → galactosyl-glucosyl-inner core oligosaccharide lipid A + proton + UDP  (cytoplasm)

16. glucosyltransferase II (LPS core synthesis), EC 2.4.1.-
   galactosyl-glucosyl-inner core oligosaccharide lipid A + UDPglucose → glucosyl-galactosyl-glucosyl-inner core oligosaccharide lipid A + proton + UDP  (cytoplasm)

17. glucosyltransferase III (LPS core synthesis), EC 2.4.1.-
   glucosyl-galactosyl-glucosyl-inner core oligosaccharide lipid A + UDPglucose → glucosyl-glucosyl-galactosyl-glucosyl-inner core oligosaccharide lipid A + proton + UDP  (cytoplasm)

18. heptosyltransferase IV (LPS core synthesis), EC 2.4.1.56
   ADP-L-glycero-D-manno-heptose + glucosyl-glucosyl-galactosyl-glucosyl-inner core oligosaccharide lipid A → ADP + core oligosaccharide lipid A + proton  (cytoplasm)

19. 3-deoxy-D-manno-octulosonic acid transferase, EC 2.4.99.12
   CMP-3-deoxy-D-manno-octulosonate + 2,3,23-Tetrakis(beta-hydroxymyristoyl)-D-glucosaminyl-1,6-beta-D-glucosamine 1,4-bisphosphate → CMP + proton + KDO-lipid IV(A)  (cytoplasm)

20. sedoheptulose 7-phosphate isomerase (reversible), EC 5.3.1.-
   Sedoheptulose 7-phosphate ⇌ D-Glycero-D-manno-heptose 7-phosphate  (cytoplasm)

21. D-glycero-D-manno-heptose 7-phosphate kinase, EC 2.7.1.167, 2.7.7.70
   ATP + D-Glycero-D-manno-heptose 7-phosphate → ADP + D-Glycero-D-manno-heptose 1,7-bisphosphate + proton  (cytoplasm)

22. D-glycero-D-manno-heptose 1,7-bisphosphate phosphatase, EC 3.1.3.82, 3.1.3.83
   D-Glycero-D-manno-heptose 1,7-bisphosphate + Water → D-Glycero-D-manno-heptose 1-phosphate + hydrogenphosphate  (cytoplasm)
   Genes: C8D73_RS04225

23. D-glycero-D-manno-hepose 1-phosphate adenyltransferase, EC 2.7.1.167, 2.7.7.70
   ATP + D-Glycero-D-manno-heptose 1-phosphate + proton → ADP-D-glycero-D-manno-heptose + Diphosphate  (cytoplasm)

24. ADP-D-glycero-D-manno-heptose epimerase, EC 5.1.3.20
   ADP-D-glycero-D-manno-heptose → ADP-L-glycero-D-manno-heptose  (cytoplasm)
   Genes: C8D73_RS04230

25. dTDP-4-dehydrorhamnose reductase, reversible, EC 1.1.1.133
   dTDP-4-dehydro-6-deoxy-L-mannose(2-) + proton + Nicotinamide adenine dinucleotide phosphate - reduced ⇌ dTDP-L-rhamnose + Nicotinamide adenine dinucleotide phosphate  (cytoplasm)

26. UDP-3-O-acetylglucosamine deacetylase, EC 3.5.1.108
   Water + UDP-3-O-(3-hydroxytetradecanoyl)-N-acetylglucosamine → Acetate + UDP-3-O-(3-hydroxytetradecanoyl)-D-glucosamine  (cytoplasm)
   Genes: C8D73_RS07070

27. UDP-3-O-(3-hydroxymyristoyl)glucosamine acyltransferase, EC 2.3.1.191
   (R)-3-Hydroxytetradecanoyl-[acyl-carrier protein] + UDP-3-O-(3-hydroxytetradecanoyl)-D-glucosamine → acyl carrier protein + proton + UDP-2,3-bis(3-hydroxytetradecanoyl)glucosamine  (cytoplasm)
   Genes: C8D73_RS07080

28. Lipid A disaccaride synthase, EC 2.4.1.182
   2,3-Bis(3-hydroxytetradecanoyl)-beta-D-glucosaminyl 1-phosphate + UDP-2,3-bis(3-hydroxytetradecanoyl)glucosamine → proton + Lipid A Disaccharide + UDP  (cytoplasm)
   Genes: C8D73_RS07050

29. Tetraacyldisaccharide 4kinase, EC 2.7.1.130
   ATP + Lipid A Disaccharide → ADP + proton + 2,3,23-Tetrakis(beta-hydroxymyristoyl)-D-glucosaminyl-1,6-beta-D-glucosamine 1,4-bisphosphate  (cytoplasm)

30. UDP-sugar hydrolase, EC 3.6.1.45
   Water + UDP-2,3-bis(3-hydroxytetradecanoyl)glucosamine → 2 proton + 2,3-Bis(3-hydroxytetradecanoyl)-beta-D-glucosaminyl 1-phosphate + UMP  (cytoplasm)

Genes: C8D73_RS04230, C8D73_RS07015, C8D73_RS07075, C8D73_RS04225, C8D73_RS04220, C8D73_RS04215, C8D73_RS07035, C8D73_RS07020, C8D73_RS07030, C8D73_RS07050, C8D73_RS07080, C8D73_RS07070